Lysine degradation - Caloramator sp. E03
KEGG pathway cale00310
Organism: Caloramator sp. E03 (Prokaryotes > Bacteria > Clostridia > Caloramator)
Derived from the reference map by orthology, which does not show that the pathway is active here.
Class: Metabolism > Amino acid metabolism

Reactions
* Acetoacetyl-CoA => Acetyl-CoA. 2 Acetyl-CoA <=> CoA + Acetoacetyl-CoA (R00238, EC 2.3.1.9). Catalysed by acetyl-CoA C-acetyltransferase: FDN13_06070, FDN13_09370.
* Enzyme N6-(dihydrolipoyl)lysine => Enzyme N6-(lipoyl)lysine. Enzyme N6-(dihydrolipoyl)lysine + NAD+ <=> Enzyme N6-(lipoyl)lysine + NADH + H+ (R07618, EC 1.8.1.4). Catalysed by dihydrolipoyl dehydrogenase: lpdA (FDN13_08415).
* Cadaverine => 5-Aminopentanal. Cadaverine + 2-Oxoglutarate <=> 5-Aminopentanal + L-Glutamate (R12214, EC 2.6.1.82). Catalysed by putrescine aminotransferase: FDN13_08780.
* (S)-5-Amino-3-oxohexanoic acid => Acetoacetate + L-3-Aminobutyryl-CoA. (S)-5-Amino-3-oxohexanoic acid + Acetyl-CoA <=> L-3-Aminobutyryl-CoA + Acetoacetate (R10564, EC 2.3.1.247). Catalysed by 3-keto-5-aminohexanoate cleavage enzyme: FDN13_06065, FDN13_09320.
* Acetoacetate + Butanoyl-CoA => Acetoacetyl-CoA. Butanoyl-CoA + Acetoacetate <=> Butanoic acid + Acetoacetyl-CoA (R01365, EC 2.8.3.9). Catalysed by acetate CoA/acetoacetate CoA-transferase alpha subunit: atoD (FDN13_06095), FDN13_09375; acetate CoA/acetoacetate CoA-transferase beta subunit: FDN13_06090, FDN13_09380.
* (2R,5S)-2,5-Diaminohexanoate <=> 2-Amino-5-oxohexanoate. (2R,5S)-2,5-Diaminohexanoate + H2O + NAD+ <=> 2-Amino-5-oxohexanoate + Ammonia + NADH + H+ (R04687, EC 1.4.1.12). Catalysed by 2,4-diaminopentanoate dehydrogenase: FDN13_03020.
* (2R,5S)-2,5-Diaminohexanoate <=> 2-Amino-5-oxohexanoate. (2R,5S)-2,5-Diaminohexanoate + H2O + NADP+ <=> 2-Amino-5-oxohexanoate + Ammonia + NADPH + H+ (R04688, EC 1.4.1.12). Catalysed by 2,4-diaminopentanoate dehydrogenase: FDN13_03020.
